Tetrahydrofolate interconversion in Gonium pectorale

Class: One-carbon metabolism. Proteins placed by automatic annotation (unreviewed entries).

Member: glycine hydroxymethyltransferase (EC 2.1.2.1). Genes: GPECTOR_51g717 (A0A150G7D5), GPECTOR_41g719 (A0A150GA93), GPECTOR_9g461 (A0A150GRI4)
  (6R)-5,10-methylene-5,6,7,8-tetrahydrofolate + glycine + H2O = (6S)-5,6,7,8-tetrahydrofolate + L-serine [RHEA:15481]
Member: methylenetetrahydrofolate dehydrogenase (NADP(+)) (EC 1.5.1.5); formate--tetrahydrofolate ligase (EC 6.3.4.3). Genes: GPECTOR_13g719 (A0A150GND2)
  (6R)-5,10-methylene-5,6,7,8-tetrahydrofolate + NADP(+) = (6R)-5,10-methenyltetrahydrofolate + NADPH [RHEA:22812]
  (6S)-5,6,7,8-tetrahydrofolate + formate + ATP = (6R)-10-formyltetrahydrofolate + ADP + phosphate [RHEA:20221]
Other members. Genes: GPECTOR_12g523 (A0A150GQD5)
